Organism: Ceratophyllum demersum
Source: MapMan bin assignment (PLAZA 5.0)

Genes assigned to this bin (2):
- CDE04G2925
- CDE06G1527

MapMan bin: Cytoskeleton organisation > microtubular network > microtubule Tubulin heterodimer formation > gamma-Tubulin Ring Complex (gamma-TuRC) > component GCP3
Identifier: 20.1.2.1.3
Parent bin: Cytoskeleton organisation > microtubular network > microtubule Tubulin heterodimer formation > gamma-Tubulin Ring Complex (gamma-TuRC)
